Aminoacyl-tRNA biosynthesis in unclassified Bacteroides (metagenomic species pangenome msp_1493)
Subsystem of Gut microbiome atlas model msp_1493, a genome-scale metabolic model of unclassified Bacteroides (metagenomic species pangenome msp_1493). It holds 18 reactions.
The model file names no subsystems; reactions are grouped by the subsystem or pathway that their identifiers have in BiGG, VMH, KEGG or MetaCyc, so a group may be only a fragment of its pathway.

reaction | equation | compartment | EC | gene rule | PMID
rxn06280: L-Tyrosine:tRNA(Tyr) ligase (AMP-forming) | ATP + H+ + L-Tyrosine + tRNA(Tyr) → PPi + AMP + L-Tyrosyl-tRNA(Tyr) | cytosol | 6.1.1.1 | - | -
rxn06300: L-Alanine:tRNA(Ala) ligase (AMP-forming) | ATP + L-Alanine + H+ + tRNA(Ala) → PPi + AMP + L-Alanyl-tRNA | cytosol | 6.1.1.7 | - | -
rxn06432: L-Arginine:tRNA(Arg) ligase (AMP-forming) | ATP + L-Arginine + H+ + tRNA(Arg) → PPi + AMP + L-Arginyl-tRNA | cytosol | 6.1.1.19 | - | -
rxn06434: L-Asparagine:tRNA(Asn) ligase (AMP-forming) | ATP + H+ + L-Asparagine + tRNA(Asn) → PPi + AMP + Asn-tRNA(Asn) | cytosol | 6.1.1.22 | - | -
rxn06435: L-Cysteine:tRNA(Cys) ligase (AMP-forming) | ATP + H+ + L-Cysteine + tRNA(Cys) → PPi + AMP + L-Cysteinyl-tRNA(Cys) | cytosol | 6.1.1.16 | - | -
rxn06437: L-Glutamine:tRNA(Gln) ligase (AMP-forming) | ATP + L-Glutamine + H+ + tRNA(Gln) → PPi + AMP + Gln-tRNA(Gln) | cytosol | 6.1.1.18 | - | -
rxn06438: Glycine:tRNA(Gly) ligase (AMP-forming) | ATP + Glycine + H+ + tRNA(Gly) → PPi + AMP + Glycyl-tRNA(Gly) | cytosol | 6.1.1.14 | - | -
rxn06439: L-Histidine:tRNA(His) ligase (AMP-forming) | ATP + H+ + L-Histidine + tRNA(His) → PPi + AMP + L-Histidyl-tRNA(His) | cytosol | 6.1.1.21 | - | -
rxn06440: L-Isoleucine:tRNA(Ile) ligase (AMP-forming) | ATP + H+ + L-Isoleucine + tRNA(Ile) → PPi + AMP + L-Isoleucyl-tRNA(Ile) | cytosol | 6.1.1.5 | - | -
rxn06441: L-Leucine:tRNA(Leu) ligase (AMP-forming) | ATP + H+ + L-Leucine + tRNA(Leu) → PPi + AMP + L-Leucyl-tRNA | cytosol | 6.1.1.4 | - | -
rxn06443: L-Methionine:tRNAMet ligase (AMP-forming) | ATP + L-Methionine + H+ + tRNA(Met) → PPi + AMP + L-Methionyl-tRNA | cytosol | 6.1.1.10 | - | -
rxn06444: L-Phenylalanine:tRNA(Ala) ligase (AMP-forming) | ATP + L-Phenylalanine + H+ + tRNA(Phe) → PPi + AMP + L-Phenylalanyl-tRNA(Phe) | cytosol | 6.1.1.20 | - | -
rxn06445: L-Proline:tRNA(Pro) ligase (AMP-forming) | ATP + H+ + L-Proline + tRNA(Pro) → PPi + AMP + L-Prolyl-tRNA(Pro) | cytosol | 6.1.1.15 | - | -
rxn06446: L-Serine:tRNA(Ser) ligase (AMP-forming) | ATP + L-Serine + tRNA(Ser) → PPi + AMP + L-Seryl-tRNA(Ser) | cytosol | 6.1.1.11 | - | -
rxn06447: L-Threonine:tRNA(Thr) ligase (AMP-forming) | ATP + L-Threonine + tRNA(Thr) → PPi + AMP + L-Threonyl-tRNA(Thr) | cytosol | 6.1.1.3 | - | -
rxn06448: L-Tryptophan -tRNA(Trp) ligase (AMP-forming) | ATP + L-Tryptophan + H+ + tRNA(Trp) → PPi + AMP + L-Tryptophanyl-tRNA(Trp) | cytosol | 6.1.1.2 | - | -
rxn06449: L-Valine:tRNAVal ligase (AMP-forming) | ATP + H+ + L-Valine + tRNA(Val) → PPi + AMP + L-Valyl-tRNA(Val) | cytosol | 6.1.1.9 | - | -
rxn06936: L-Aspartate:tRNA(Asp) ligase (AMP-forming) | ATP + L-Aspartate + H+ + tRNA(Asp) → PPi + AMP + L-Aspartyl-tRNA(Asp) | cytosol | 6.1.1.12, 6.1.1.23 | - | -